Lipid metabolism > fatty acid metabolism > fatty acid desaturation > electron supply
Zea mays, MapMan bin assignment (MapMan store resource 537)

Identifier: 5.1.7.1
Parent bin: Lipid metabolism > fatty acid metabolism > fatty acid desaturation
Child terms with annotated genes: Lipid metabolism > fatty acid metabolism > fatty acid desaturation > electron supply > NADH:cytochrome-b5 reductase (CBR1) (2); Lipid metabolism > fatty acid metabolism > fatty acid desaturation > electron supply > cytochrome electron shuttle hemoprotein (Cyt-b5) (10)

Lipid metabolism > fatty acid metabolism > fatty acid desaturation > electron supply > NADH:cytochrome-b5 reductase (CBR1) (2):
LOC100191335, LOC100126901

Lipid metabolism > fatty acid metabolism > fatty acid desaturation > electron supply > cytochrome electron shuttle hemoprotein (Cyt-b5) (10):
LOC100216924, LOC100272754, LOC100273958, LOC100381910, LOC100383035, LOC103625878, LOC103627487, LOC109943508, LOC109943550, Zm00001d035685
